Phenylalanine metabolism in Cardiobacterium hominis 612 ETAR 1001 5485 127101
Subsystem of AGORA2 Cardiobacterium hominis 612 ETAR 1001 5485 127101, a genome-scale metabolic model of Cardiobacterium hominis 612 ETAR 1001 5485 127101, version 2.01. It holds 10 reactions and 8 genes.

- D-Erythrose 4-phosphate + H2O + Phosphoenolpyruvate -> 2-Dehydro-3-deoxy-D-arabino-heptonate 7-phosphate + phosphate in the cytosol. 3-deoxy-D-arabino-heptulosonate 7-phosphate synthetase (EC 4.1.2.15), encoded by unknown gene and ADB55_RS04460 and unknown gene.
- 2-Dehydro-3-deoxy-D-arabino-heptonate 7-phosphate -> 3-Dehydroquinate + phosphate in the cytosol. 3-dehydroquinate synthase (EC 4.2.3.4), encoded by ADB55_RS08595.
- 3-Dehydroquinate -> 3-Dehydroshikimate + H2O in the cytosol. 3-dehydroquinate dehydratase, irreversible (EC 4.2.1.10), encoded by ADB55_RS04785.
- 3-Dehydroshikimate + H+ + NADPH <-> NADP+ + Shikimate in the cytosol. shikimate dehydrogenase (EC 1.1.1.25), encoded by ADB55_RS07415.
- ATP + Shikimate -> ADP + H+ + Shikimate 5-phosphate in the cytosol. shikimate kinase (EC 2.7.1.71), encoded by ADB55_RS00255.
- Phosphoenolpyruvate + Shikimate 5-phosphate <-> 5-O-(1-Carboxyvinyl)-3-phosphoshikimate + phosphate in the cytosol. 3-phosphoshikimate 1-carboxyvinyltransferase (EC 2.5.1.19), encoded by ADB55_RS02020.
- 5-O-(1-Carboxyvinyl)-3-phosphoshikimate -> chorismate + phosphate in the cytosol. chorismate synthase (EC 4.2.3.5), encoded by ADB55_RS06370.
- chorismate -> Prephenate in the cytosol. chorismate mutase (EC 5.4.99.5), no gene assigned.
- H+ + Prephenate -> CO2 + H2O + keto-phenylpyruvate in the cytosol. prephenate dehydratase (EC 4.2.1.51), encoded by ADB55_RS09425.
- 2-Oxoglutarate + L-phenylalanine <-> L-glutamate + keto-phenylpyruvate in the cytosol. Phenylalanine Transaminase (EC 2.6.1.1, 2.6.1.42, 2.6.1.5, 2.6.1.57, 2.6.1.58, 2.6.1.9), no gene assigned.